Organism: Glycine max
Source: MapMan bin assignment (PLAZA 5.0)

Genes assigned to this bin (3):
- LOC100306277 (transcription initiation factor TFIID subunit 9-like)
- LOC100527659 (uncharacterized LOC100527659)
- LOC100816922 (transcription initiation factor TFIID subunit 9)

MapMan bin: RNA biosynthesis > RNA polymerase II-dependent transcription > transcription co-activation > TAF module shared with SAGA/TFIId complexes > component TAF9
Identifier: 15.3.4.1.3
Parent bin: RNA biosynthesis > RNA polymerase II-dependent transcription > transcription co-activation > TAF module shared with SAGA/TFIId complexes
